Organism: Brassica napus

Inferred computationally, by protein orthology, from the curated rice pathway; names of forms and residue numbers follow that pathway's proteins.

Steps, following the curated links (steps without a link are placed after those that make their inputs):

Step 1. UDP-glucose 4-epimerase
Inputs: UDP-Gal
Outputs: UDP-Glc
Location: cytosol
Catalysed by: UDP-glucose 4-epimerase, UDP-glucose 4-epimerase activity (EC 5.1.3.2)
Where:
  UDP-Gal = UDP-alpha-D-galactose(2-)
  UDP-Glc = UDP-alpha-D-glucose(2-)
  UDP-glucose 4-epimerase = any of Homologues of UDP-glucose 4-epimerase (LOC_OS09G35800.1), Homologues of NAD dependent epimerase/dehydratase family protein (LOC_OS09G15420.1)
  Homologues of UDP-glucose 4-epimerase (LOC_OS09G35800.1) = any of GSBRNA2T00081997001, GSBRNA2T00028395001, LOC106450969, GSBRNA2T00015236001, LOC106410765, LOC106362044
  Homologues of NAD dependent epimerase/dehydratase family protein (LOC_OS09G15420.1) = any of LOC106422285, GSBRNA2T00000108001, GSBRNA2T00096686001, GSBRNA2T00088319001, LOC106439843, LOC106441598, LOC106416177
Followed by: step 2

Step 2. Sucrose synthase
Inputs: Fru + UDP-Glc
Outputs: Suc + UDP
Location: cytosol
Catalysed by: sucrose synthase, sucrose synthase activity (EC 2.4.1.13)
Where:
  Fru = D-fructose
  Suc = sucrose
  sucrose synthase = any of Homologues of sucrose synthase (LOC_OS07G42490.1), Homologues of sucrose synthase (LOC_OS04G24430.1), Homologues of sucrose synthase (LOC_OS03G22120.1)
  Homologues of sucrose synthase (LOC_OS07G42490.1) = any of LOC111211726, LOC106371709, GSBRNA2T00148916001, LOC106386990
  Homologues of sucrose synthase (LOC_OS04G24430.1) = any of LOC106406752, GSBRNA2T00020192001, LOC106391382, LOC106402327, GSBRNA2T00066235001, LOC106354279, LOC111210221
  Homologues of sucrose synthase (LOC_OS03G22120.1) = any of GSBRNA2T00007838001, GSBRNA2T00018414001

Step 3. Galactokinase
Inputs: ATP + Gal
Outputs: Gal1P + ADP
Location: cytosol
Catalysed by: Homologues of GHMP kinases ATP-binding protein (LOC_OS03G61710.1), galactokinase activity (EC 2.7.1.6)
Where:
  Gal = aldehydo-D-galactose
  Gal1P = alpha-D-galactose 1-phosphate
  Homologues of GHMP kinases ATP-binding protein (LOC_OS03G61710.1) = any of LOC106452993, LOC106401687, GSBRNA2T00057526001, GSBRNA2T00111852001

Participating genes (30): GSBRNA2T00000108001, GSBRNA2T00007838001, GSBRNA2T00015236001, GSBRNA2T00018414001, GSBRNA2T00020192001, GSBRNA2T00028395001, GSBRNA2T00057526001, GSBRNA2T00066235001, GSBRNA2T00081997001, GSBRNA2T00088319001, GSBRNA2T00096686001, GSBRNA2T00111852001, GSBRNA2T00148916001, LOC106354279, LOC106362044, LOC106371709, LOC106386990, LOC106391382, LOC106401687, LOC106402327, LOC106406752, LOC106410765, LOC106416177, LOC106422285, LOC106439843, LOC106441598, LOC106450969, LOC106452993, LOC111210221, LOC111211726

Name of the pathway: Galactose degradation II
Plant Reactome R-BNA-1119452; GO: beta-D-galactose catabolic process via UDP-galactose, Leloir pathway (GO:0033499)

Part of: Carbohydrate metabolism